One subsystem of AGORA2 Dorea formicigenerans ERR1204069, a genome-scale metabolic model of Dorea formicigenerans ERR1204069, version 2.01: 18 reactions and 13 genes.

1. L-aspartate oxidase, EC 1.4.3.16
   L-aspartate + H2O + O2 => Hydrogen peroxide + Ammonium + Oxaloacetate  (cytosol)
   Genes: ERR1204069.contigs.RAST.CDS.1919

2. L-aspartate oxidase, EC 1.4.3.16
   L-aspartate + Fumarate => H+ + Iminoaspartate + Succinate  (cytosol)

3. quinolinate synthase, EC 4.1.99.-
   Dihydroxyacetone phosphate + Iminoaspartate => 2 H2O + phosphate + quinolinate(2-)  (cytosol)
   Genes: ERR1204069.contigs.RAST.CDS.75 or ERR1204069.contigs.RAST.CDS.1918

4. Nicotinate-Nucleotide Diphosphorylase (Carboxylating), EC 2.4.2.19
   2 H+ + 5-Phospho-alpha-D-ribose 1-diphosphate + quinolinate(2-) => CO2 + Nicotinate D-ribonucleotide + Diphosphate  (cytosol)
   Genes: ERR1204069.contigs.RAST.CDS.1920

5. Nicotinate-Nucleotide Adenylyltransferase, EC 2.7.7.1, 2.7.7.18
   ATP + H+ + Nicotinate D-ribonucleotide => Deamino-NAD+ + Diphosphate  (cytosol)
   Genes: ERR1204069.contigs.RAST.CDS.1975

6. NAD synthase (nh3), EC 6.3.1.5, 6.3.5.1
   ATP + Deamino-NAD+ + Ammonium => AMP + H+ + NAD+ + Diphosphate  (cytosol)
   Genes: ERR1204069.contigs.RAST.CDS.2734

7. NAD Synthase (Glutamine-Hydrolysing), EC 6.3.5.1
   ATP + Deamino-NAD+ + L-glutamine + H2O => AMP + L-glutamate + H+ + NAD+ + Diphosphate  (cytosol)
   Genes: ERR1204069.contigs.RAST.CDS.2734

8. Nicotinate-nucleotide dimethylbenzimidazole phosphoribosyltransferase, EC 2.4.2.21
   5,6-Dimethylbenzimidazole + Nicotinate D-ribonucleotide => N1-(5-Phospho-alpha-D-ribosyl)-5,6-dimethylbenzimidazole + H+ + Nicotinate  (cytosol)
   Genes: ERR1204069.contigs.RAST.CDS.2915

9. NAPRTase, EC 2.4.2.11
   H+ + Nicotinate + 5-Phospho-alpha-D-ribose 1-diphosphate => Nicotinate D-ribonucleotide + Diphosphate  (cytosol)
   Genes: ERR1204069.contigs.RAST.CDS.2255

10. Nicotinate D-Ribonucleotide Phosphohydrolase, EC 3.1.3.-, 3.1.3.5
   H2O + Nicotinate D-ribonucleotide => Nicotinate D-ribonucleoside + phosphate  (cytosol)
   Genes: ERR1204069.contigs.RAST.CDS.168

11. nucleotide phosphatase, EC 2.4.2.1
   H+ + Nicotinate + alpha-D-Ribose 1-phosphate <=> Nicotinate D-ribonucleoside + phosphate  (cytosol)
   Genes: ERR1204069.contigs.RAST.CDS.2313

12. Nicotinamide-D-Ribonucleotide Amidohydrolase, EC 3.5.1.42
   H2O + NMN <=> Ammonium + Nicotinate D-ribonucleotide  (cytosol)

13. L-aspartate oxidase, EC 1.4.3.16
   L-aspartate + O2 => Hydrogen peroxide + H+ + Iminoaspartate  (cytosol)
   Genes: ERR1204069.contigs.RAST.CDS.1919

14. NAD Kinase, EC 2.7.1.23
   ATP + NAD+ => ADP + H+ + NADP+  (cytosol)
   Genes: ERR1204069.contigs.RAST.CDS.2408

15. NAD kinase (dTTP), EC 2.7.1.23
   dTTP + NAD+ => dTDP + H+ + NADP+  (cytosol)
   Genes: ERR1204069.contigs.RAST.CDS.2408

16. nicotinamide-nucleotide adenylyltransferase, EC 2.7.7.1, 2.7.7.18
   ATP + H+ + NMN => NAD+ + Diphosphate  (cytosol)
   Genes: ERR1204069.contigs.RAST.CDS.350

17. Purine-Nucleoside Phosphorylase, EC 2.4.2.-, 2.4.2.1
   phosphate + N-Ribosylnicotinamide <=> H+ + Nicotinamide + alpha-D-Ribose 1-phosphate  (cytosol)
   Genes: ERR1204069.contigs.RAST.CDS.2313

18. nicotinamidase, EC 3.5.1.19
   H2O + Nicotinamide => Nicotinate + Ammonium  (cytosol)
   Genes: ERR1204069.contigs.RAST.CDS.2109

Genes: ERR1204069.contigs.RAST.CDS.1919, ERR1204069.contigs.RAST.CDS.2408, ERR1204069.contigs.RAST.CDS.2734, ERR1204069.contigs.RAST.CDS.2255, ERR1204069.contigs.RAST.CDS.350, ERR1204069.contigs.RAST.CDS.2109, ERR1204069.contigs.RAST.CDS.1975, ERR1204069.contigs.RAST.CDS.2915, ERR1204069.contigs.RAST.CDS.1920, ERR1204069.contigs.RAST.CDS.2313, ERR1204069.contigs.RAST.CDS.168, ERR1204069.contigs.RAST.CDS.75, ERR1204069.contigs.RAST.CDS.1918

Subsystem: NAD metabolism